Teichoic acid biosynthesis in Halobacillus salinus

Class: Cell wall biogenesis. Proteins placed by automatic annotation (unreviewed entries).

Member: N-acetylglucosaminyldiphosphoundecaprenol N-acetyl-beta-D-mannosaminyltransferase (EC 2.4.1.187). Genes: E4663_16240 (A0A4Z0GVF7)
  UDP-N-acetyl-alpha-D-mannosamine + N-acetyl-alpha-D-glucosaminyl-di-trans,octa-cis-undecaprenyl diphosphate = N-acetyl-beta-D-mannosaminyl-(1->4)-N-acetyl-alpha-D-glucosaminyl di-trans,octa-cis-undecaprenyl diphosphate + UDP + H(+) [RHEA:16053]
